A KEGG organism pathway
Organism: Staphylococcus lloydii (Prokaryotes > Bacteria > Bacilli > Staphylococcus)
Genes are placed on KEGG's reference pathway by orthology. The organism may not use every step.

Reaction sequence 1:
Step 1: GTP => 2,5-Diamino-6-(5-phospho-D-ribosylamino)pyrimidin-4(3H)-one. GTP + 4 H2O <=> Formate + 2,5-Diamino-6-(5-phospho-D-ribosylamino)pyrimidin-4(3H)-one + 2 Orthophosphate (R00425, EC 3.5.4.25). Catalysed by 3,4-dihydroxy 2-butanone 4-phosphate synthase / GTP cyclohydrolase II: ribB (ISP08_05445).
Step 2: 2,5-Diamino-6-(5-phospho-D-ribosylamino)pyrimidin-4(3H)-one => 5-Amino-6-(5'-phosphoribosylamino)uracil. 2,5-Diamino-6-(5-phospho-D-ribosylamino)pyrimidin-4(3H)-one + H2O <=> 5-Amino-6-(5'-phosphoribosylamino)uracil + Ammonia (R03459, EC 3.5.4.26). Catalysed by diaminohydroxyphosphoribosylaminopyrimidine deaminase / 5-amino-6-(5-phosphoribosylamino)uracil reductase: ribD (ISP08_05435).
Step 3: 5-Amino-6-(5'-phosphoribosylamino)uracil => 5-Amino-6-(5'-phospho-D-ribitylamino)uracil. 5-Amino-6-(5'-phospho-D-ribitylamino)uracil + NADP+ <=> 5-Amino-6-(5'-phosphoribosylamino)uracil + NADPH + H+ (R03458, EC 1.1.1.193). Catalysed by diaminohydroxyphosphoribosylaminopyrimidine deaminase / 5-amino-6-(5-phosphoribosylamino)uracil reductase: ribD.
Step 4: 5-Amino-6-(5'-phospho-D-ribitylamino)uracil => 5-Amino-6-(1-D-ribitylamino)uracil. 5-Amino-6-(5'-phospho-D-ribitylamino)uracil + H2O <=> 5-Amino-6-(1-D-ribitylamino)uracil + Orthophosphate (R07280, EC 3.1.3.104). Catalysed by FMN hydrolase / 5-amino-6-(5-phospho-D-ribitylamino)uracil phosphatase: ISP08_02410; 5-amino-6-(5-phospho-D-ribitylamino)uracil phosphatase: ISP08_09070.
Step 5: New starting compound: D-Ribulose 5-phosphate => L-3,4-Dihydroxybutan-2-one 4-phosphate. D-Ribulose 5-phosphate <=> L-3,4-Dihydroxybutan-2-one 4-phosphate + Formate (R07281, EC 4.1.99.12). Catalysed by 3,4-dihydroxy 2-butanone 4-phosphate synthase / GTP cyclohydrolase II: ribB.
Step 6: 5-Amino-6-(1-D-ribitylamino)uracil + L-3,4-Dihydroxybutan-2-one 4-phosphate => 6,7-Dimethyl-8-(D-ribityl)lumazine. 5-Amino-6-(1-D-ribitylamino)uracil + L-3,4-Dihydroxybutan-2-one 4-phosphate <=> 6,7-Dimethyl-8-(D-ribityl)lumazine + 2 H2O + Orthophosphate (R04457, EC 2.5.1.78). Catalysed by 6,7-dimethyl-8-ribityllumazine synthase: ISP08_05450.
Step 7: 6,7-Dimethyl-8-(D-ribityl)lumazine => Riboflavin. 2 6,7-Dimethyl-8-(D-ribityl)lumazine <=> Riboflavin + 5-Amino-6-(1-D-ribitylamino)uracil (R00066, EC 2.5.1.9). Catalysed by riboflavin synthase: ribE (ISP08_05440).
Step 8: Riboflavin => FMN. ATP + Riboflavin <=> ADP + FMN (R00549, EC 2.7.1.26). Catalysed by riboflavin kinase / FMN adenylyltransferase: ISP08_07745.
Step 9: FMN => FAD. ATP + FMN <=> Diphosphate + FAD (R00161, EC 2.7.7.2). Catalysed by riboflavin kinase / FMN adenylyltransferase: ISP08_07745.

Further reactions:
FMN => Riboflavin. FMN + H2O <=> Riboflavin + Orthophosphate (R00548, EC 3.1.3.102). Catalysed by FMN hydrolase / 5-amino-6-(5-phospho-D-ribitylamino)uracil phosphatase: ISP08_02410.
FMN => Reduced FMN. Reduced FMN + NADP+ <=> FMN + NADPH + H+ (R05706, EC 1.5.1.38). Catalysed by FMN reductase: ISP08_12295; FMN reductase (NADPH): nfsA (ISP08_11845).
Dimethylallyl diphosphate => Dimethylallyl phosphate. Dimethylallyl diphosphate + H2O <=> Dimethylallyl phosphate + Orthophosphate (R12896, EC 3.6.1.-). Catalysed by ADP-ribose diphosphatase: ISP08_06720.
Prenol => Dimethylallyl phosphate. Prenol + ATP <=> Dimethylallyl phosphate + ADP (R12897, EC 2.7.1.-). Catalysed by hydroxyethylthiazole kinase: thiM (ISP08_04170).

Name of this pathway: Riboflavin metabolism - Staphylococcus lloydii
KEGG pathway sllo00740
Class: Metabolism > Metabolism of cofactors and vitamins

Modules complete in this genome:
Riboflavin biosynthesis, plants and bacteria, GTP => riboflavin/FMN/FAD (M00125)
